Organism: Brucella anthropi ATCC 49188. Proteins placed by automatic annotation (unreviewed entries).

Member: ribonucleoside-diphosphate reductase (EC 1.17.4.1). Genes: Oant_2954 (A6X358), Oant_2955 (A6X359)
  a 2'-deoxyribonucleoside 5'-diphosphate + [thioredoxin]-disulfide + H2O = a ribonucleoside 5'-diphosphate + [thioredoxin]-dithiol [RHEA:23252]

Pathway: DNA replication (genetic information processing) in Brucella anthropi ATCC 49188.
